superpathway of polyamine biosynthesis II

Organism: Zea mays CML247
Source: MaizeGDB_E2P2_CML247 E2P2 pathway table (computationally predicted pathway/genome database)

Identifier: POLYAMINSYN3-PWY
Synonyms: polyamn
Pathway class: Amide, Amidine, Amine, and Polyamine Biosynthesis
Sub-pathways: spermidine biosynthesis I; putrescine biosynthesis III; putrescine biosynthesis II
Evidence in the reference record: computational

Summary (from the reference record of this pathway):
The polyamines (the most common of which are putrescine, spermidine, and spermine) are a group of positively charged organic polycations that are involved in many biological processes, including binding to nucleic acids, stabilizing membranes, and stimulating several enzymes [PMID 3157043, 4873311, 1409623, 2185470]. While it is clear that polyamines are essential for normal cell growth, we still do not fully understand their specific molecular functions in vivo [PMID 3157043]. putrescine and spermidine are found in all life forms, and spermine is found mostly in eukaryotes. In plants, the biosynthesis of polyamines proceeds through N-carbamoylputrescine. The enzyme involved in reaction from N-carbamoylputrescine to putrescine has recently been described [PMID 12435743].

Reaction steps:
[putrescine biosynthesis II]
1. L-arginine + H+ => agmatine + CO2 (EC 4.1.1.19; ARGDECARBOX-RXN; location: periplasm (sensu Gram-negative Bacteria), cytosol)
   enzyme: arginine decarboxylase, encoded by Zm00023ab030050, Zm00023ab066550, Zm00023ab190750, Zm00023ab364720, Zm00023ab368510, Zm00023ab389340, Zm00023ab405680, Zm00023ab431670
2. H2O + agmatine => ammonium + N-carbamoylputrescine (EC 3.5.3.12; AGMATINE-DEIMINASE-RXN)
   enzyme: agmatine deiminase, encoded by Zm00023ab436970
3. 2 H+ + N-carbamoylputrescine + H2O => putrescine + CO2 + ammonium (EC 3.5.1.53; N-CARBAMOYLPUTRESCINE-AMIDASE-RXN)
   enzyme: N-carbamoylputrescine amidase, encoded by Zm00023ab250300
[putrescine biosynthesis III]
4. H2O + L-arginine => urea + L-ornithine (EC 3.5.3.1; ARGINASE-RXN)
   enzyme: arginase, encoded by Zm00023ab431100
5. L-ornithine + H+ => putrescine + CO2 (EC 4.1.1.17; ORNDECARBOX-RXN)
   enzyme: ornithine decarboxylase, encoded by Zm00023ab117020, Zm00023ab329360, Zm00023ab341300
[spermidine biosynthesis I]
6. S-adenosyl-L-methionine + H+ => S-adenosyl 3-(methylsulfanyl)propylamine + CO2 (EC 4.1.1.50; SAMDECARB-RXN)
   enzyme: adenosylmethionine decarboxylase, encoded by Zm00023ab080420, Zm00023ab189620, Zm00023ab322980, Zm00023ab323020, Zm00023ab341800, Zm00023ab438450
7. putrescine + S-adenosyl 3-(methylsulfanyl)propylamine => H+ + spermidine + S-methyl-5'-thioadenosine (EC 2.5.1.16; SPERMIDINESYN-RXN)
   enzyme: spermidine synthase, encoded by Zm00023ab097960, Zm00023ab209820, Zm00023ab236740, Zm00023ab314590
8. spermidine + S-adenosyl 3-(methylsulfanyl)propylamine => H+ + spermine + S-methyl-5'-thioadenosine (EC 2.5.1.22; SPERMINE-SYNTHASE-RXN)
   enzyme: spermine synthase, encoded by Zm00023ab209820, Zm00023ab236740, Zm00023ab393950

Genes (25): Zm00023ab030050, Zm00023ab066550, Zm00023ab190750, Zm00023ab364720, Zm00023ab368510, Zm00023ab389340, Zm00023ab405680, Zm00023ab431670, Zm00023ab436970, Zm00023ab250300, Zm00023ab431100, Zm00023ab117020, Zm00023ab329360, Zm00023ab341300, Zm00023ab080420, Zm00023ab189620, Zm00023ab322980, Zm00023ab323020, Zm00023ab341800, Zm00023ab438450, Zm00023ab097960, Zm00023ab209820, Zm00023ab236740, Zm00023ab314590, Zm00023ab393950
